Organism: Gracilibacillus thailandensis. Proteins placed by automatic annotation (unreviewed entries).

Sub-pathway: D-glyceraldehyde 3-phosphate and glycerone phosphate from D-tagatose 6-phosphate
Step 1 of 2: tagatose-6-phosphate kinase (EC 2.7.1.144). Genes: pfkB (GH885_00570, A0A6N7QRW4), rbsK (GH885_07145, A0A6N7QZI3)
  D-tagatofuranose 6-phosphate + ATP = D-tagatofuranose 1,6-bisphosphate + ADP + H(+) [RHEA:12420]

Pathway: D-tagatose 6-phosphate degradation (carbohydrate metabolism) in Gracilibacillus thailandensis.
